# Biosynthesis of unsaturated fatty acids - Deinococcus aetherius
KEGG pathway dah01040
Organism: Deinococcus aetherius (Prokaryotes > Bacteria > Deinococcota > Deinococcus)
Projected from a reference pathway through KEGG orthologs, so not all of it need apply to this organism.
Only part of this genome's gene assignments is listed here.
Class: Metabolism > Lipid metabolism

Reactions:
Octadecanoyl-[acyl-carrier protein] => Oleoyl-[acyl-carrier protein]. Octadecanoyl-[acyl-carrier protein] + 2 Reduced ferredoxin + Oxygen + 2 H+ <=> Oleoyl-[acyl-carrier protein] + 2 Oxidized ferredoxin + 2 H2O (R03370, EC 1.14.19.2). Catalysed by acyl-[acyl-carrier protein] desaturase: DAETH_30840.
